L-proline biosynthesis in Brachybacterium paraconglomeratum

Class: Amino-acid biosynthesis. Proteins placed by automatic annotation (unreviewed entries).

Sub-pathway: L-glutamate 5-semialdehyde from L-glutamate
Step 1 of 2: glutamate 5-kinase (EC 2.7.2.11). Genes: proB (DS079_04365, A0A426SMT9)
  L-glutamate + ATP = L-glutamyl 5-phosphate + ADP [RHEA:14877]
Step 2 of 2: glutamate-5-semialdehyde dehydrogenase (EC 1.2.1.41). Genes: proA (DS079_04375, A0A3R8QVB1)
  L-glutamate 5-semialdehyde + phosphate + NADP(+) = L-glutamyl 5-phosphate + NADPH + H(+) [RHEA:19541]

Sub-pathway: L-proline from L-glutamate 5-semialdehyde
Step 1 of 1: pyrroline-5-carboxylate reductase (EC 1.5.1.2). Genes: proC (DS079_07590, A0A426SLA9)
  L-proline + NADP(+) = (S)-1-pyrroline-5-carboxylate + NADPH + 2 H(+) [RHEA:14109]
  L-proline + NAD(+) = (S)-1-pyrroline-5-carboxylate + NADH + 2 H(+) [RHEA:14105]
